Cofactor and Prosthetic Group Biosynthesis in Desulfovibrio magneticus RS 1
Subsystem of EMBL GEMs Desulfovibrio magneticus RS 1, a genome-scale metabolic model of Desulfovibrio magneticus RS 1. It holds 120 reactions and 99 genes.
The model file names no subsystems; reactions are grouped by the subsystem or pathway that their identifiers have in BiGG, VMH, KEGG or MetaCyc, so a group may be only a fragment of its pathway.

- Chorismate + L-Glutamine => 4-amino-4-deoxychorismate + L-Glutamate in the cytosol. 4-amino-4-deoxychorismate synthase (EC 2.6.1.85), encoded by WP_012749956.1.
- 4-amino-4-deoxychorismate => 4-Aminobenzoate + H+ + Pyruvate in the cytosol. 4-aminobenzoate synthase (EC 4.1.3.38), encoded by WP_012749956.1 or WP_015861951.1.
- 4-Aminobenzoate + 6-hydroxymethyl-dihydropterin pyrophosphate => Dihydropteroate + Diphosphate in the cytosol. Dihydropteroate synthase (EC 2.5.1.15), encoded by WP_043600617.1.
- ATP + Dihydropteroate + L-Glutamate => ADP + 7,8-Dihydrofolate + H+ + Phosphate in the cytosol. Dihydrofolate synthase (EC 6.3.2.17), encoded by WP_043600770.1.
- 7,8-Dihydrofolate + H+ + NADPH <=> NADP+ + 5,6,7,8-Tetrahydrofolate in the cytosol. Dihydrofolate reductase (EC 1.5.1.3), no gene assigned.
- Glyceraldehyde 3-phosphate + H+ + Pyruvate => CO2 + 1-deoxy-D-xylulose 5-phosphate in the cytosol. 1-deoxy-D-xylulose 5-phosphate synthase (EC 2.2.1.7), encoded by WP_015861101.1.
- 1-deoxy-D-xylulose 5-phosphate + H+ + NADPH => 2-C-methyl-D-erythritol 4-phosphate + NADP+ in the cytosol. 1-deoxy-D-xylulose reductoisomerase (EC 1.1.1.267), encoded by WP_012749961.1.
- 2-C-methyl-D-erythritol 4-phosphate + CTP + H+ => 4-(cytidine 5'-diphospho)-2-C-methyl-D-erythritol + Diphosphate in the cytosol. 2-C-methyl-D-erythritol 4-phosphate cytidylyltransferase (EC 2.7.7.60), encoded by WP_015860988.1.
- 4-(cytidine 5'-diphospho)-2-C-methyl-D-erythritol + ATP => 2-phospho-4-(cytidine 5'-diphospho)-2-C-methyl-D-erythritol + ADP + H+ in the cytosol. 4-(cytidine 5'-diphospho)-2-C-methyl-D-erythritol kinase (EC 2.7.1.148), encoded by WP_015861596.1.
- 2-phospho-4-(cytidine 5'-diphospho)-2-C-methyl-D-erythritol => 2-C-methyl-D-erythritol 2,4-cyclodiphosphate + CMP in the cytosol. 2-C-methyl-D-erythritol 2,4-cyclodiphosphate synthase (EC 4.6.1.12), encoded by WP_015860988.1.
- 2-C-methyl-D-erythritol 2,4-cyclodiphosphate + NADH => 1-hydroxy-2-methyl-2-(E)-butenyl 4-diphosphate + H2O + NAD+ in the cytosol. 2C-methyl-D-erythritol 2,4 cyclodiphosphate dehydratase, encoded by WP_015861107.1.
- H+ + 1-hydroxy-2-methyl-2-(E)-butenyl 4-diphosphate + NADH => Dimethylallyl diphosphate + H2O + NAD+ in the cytosol. 1-hydroxy-2-methyl-2-(E)-butenyl 4-diphosphate reductase (dmpp) (EC 1.17.1.2), encoded by WP_015861328.1 or WP_015862930.1.
- Dimethylallyl diphosphate + Isopentenyl diphosphate => Geranyl diphosphate + Diphosphate in the cytosol. Dimethylallyltranstransferase (EC 2.5.1.1), encoded by WP_015861103.1 or WP_015862217.1.
- Geranyl diphosphate + Isopentenyl diphosphate => Farnesyl diphosphate + Diphosphate in the cytosol. Geranyltranstransferase (EC 2.5.1.10), encoded by WP_015861103.1 or WP_015862217.1.
- Farnesyl diphosphate + H2O + Protoheme => Heme O + Diphosphate in the cytosol. Heme O synthase (EC 2.5.1.-), encoded by WP_015860190.1.
- Farnesyl diphosphate + 5 Isopentenyl diphosphate => All-trans-Octaprenyl diphosphate + 5 Diphosphate in the cytosol. Octaprenyl pyrophosphate synthase (EC 2.5.1.90), encoded by WP_015862217.1.
- 1,4-Dihydroxy-2-naphthoate + H+ + All-trans-Octaprenyl diphosphate => 2-Demethylmenaquinol 8 + CO2 + Diphosphate in the cytosol. 1,4-dihydroxy-2-naphthoate octaprenyltransferase (EC 2.5.1.74), no gene assigned.
- 2-Demethylmenaquinol 8 + S-Adenosyl-L-methionine => S-Adenosyl-L-homocysteine + H+ + Menaquinol 8 in the cytosol. S-adenosylmethione:2-demthylmenaquinole methyltransferase (menaquinone 8) (EC 2.1.1.163), encoded by WP_015862213.1 or WP_015862362.1 or WP_043599971.1 or WP_043600032.1.
- 4-Hydroxybenzoate + All-trans-Octaprenyl diphosphate => 3-Octaprenyl-4-hydroxybenzoate + Diphosphate in the cytosol. Hydroxybenzoate octaprenyltransferase (EC 2.5.1.39), no gene assigned.
- 3-Octaprenyl-4-hydroxybenzoate + H+ => 2-Octaprenylphenol + CO2 in the cytosol. Octaprenyl-hydroxybenzoate decarboxylase (EC 4.1.1.98), encoded by WP_015860816.1 or WP_015861994.1 or (WP_015860816.1 and WP_015861994.1) or (WP_015860816.1 and WP_015861996.1).
- 2-Octaprenylphenol + 0.5 O2 => 2-Octaprenyl-6-hydroxyphenol in the cytosol. 2-Octaprenylphenol hydroxylase, encoded by WP_015859879.1 or WP_043600141.1.
- Farnesyl diphosphate + 8 Isopentenyl diphosphate => 8 Diphosphate + Undecaprenyl diphosphate in the cytosol. Undecaprenyl diphosphate synthase (EC 2.5.1, 2.5.1.31, 2.5.1.), encoded by WP_015862422.1.
- Isopentenyl diphosphate <=> Dimethylallyl diphosphate in the cytosol. Isopentenyl-diphosphate D-isomerase (EC 5.3.3.2), encoded by WP_043600343.1.
- H+ + 1-hydroxy-2-methyl-2-(E)-butenyl 4-diphosphate + NADH => H2O + Isopentenyl diphosphate + NAD+ in the cytosol. 1-hydroxy-2-methyl-2-(E)-butenyl 4-diphosphate reductase (ipdp) (EC 1.17.1.2), encoded by WP_015861328.1 or WP_015862930.1.
- 1-deoxy-D-xylulose 5-phosphate + NAD+ + O-Phospho-4-hydroxy-L-threonine => CO2 + H+ + 2 H2O + NADH + Pyridoxine 5'-phosphate + Phosphate in the cytosol. Pyridoxine 5'-phosphate synthase, encoded by WP_015860958.1 and WP_015861411.1.
- O2 + Pyridoxine 5'-phosphate => Hydrogen peroxide + Pyridoxal 5'-phosphate in the cytosol. Pyridoxine 5'-phosphate oxidase (EC 1.4.3.5), encoded by WP_015860482.1.
- D-Alanine + Pyridoxal 5'-phosphate => Pyridoxamine 5'-phosphate + Pyruvate in the cytosol. D-alanine transaminase, no gene assigned.
- H2O + O2 + Pyridoxamine 5'-phosphate => Hydrogen peroxide + Ammonium + Pyridoxal 5'-phosphate in the cytosol. Pyridoxamine 5'-phosphate oxidase (EC 1.4.3.5), encoded by WP_015860482.1.
- ATP + L-Cysteine + 1-deoxy-D-xylulose 5-phosphate + L-Tyrosine => 4-Methyl-5-(2-phosphoethyl)-thiazole + L-Alanine + AMP + CO2 + H+ + H2O + Diphosphate + 4-Hydroxy-benzyl alcohol in the cytosol. Thiazole phosphate synthesis, encoded by WP_015861945.1.
- 2-Methyl-4-amino-5-hydroxymethylpyrimidine diphosphate + 4-Methyl-5-(2-phosphoethyl)-thiazole + H+ => Diphosphate + Thiamin monophosphate in the cytosol. Thiamine-phosphate diphosphorylase (EC 2.5.1.3), encoded by WP_015861196.1 or WP_015861726.1.
- ATP + Thiamin monophosphate => ADP + Thiamine diphosphate in the cytosol. Thiamine-phosphate kinase (EC 2.7.4.16), encoded by WP_015860580.1.
- ATP + L-Glutamate + TRNA (Glu) => AMP + L-Glutamyl-tRNA(Glu) + Diphosphate in the cytosol. Glutamyl-tRNA synthetase (EC 6.1.1.24), encoded by WP_015861086.1 or WP_015862612.1.
- L-Glutamyl-tRNA(Glu) + H+ + NADPH => L-Glutamate 1-semialdehyde + NADP+ + TRNA (Glu) in the cytosol. Glutamyl-tRNA reductase (EC 1.2.1.70), encoded by WP_015860336.1.
- L-Glutamate 1-semialdehyde <=> 5-Amino-4-oxopentanoate in the cytosol. Glutamate-1-semialdehyde aminotransferase (EC 5.4.3.8), encoded by WP_012749803.1.
- 2 5-Amino-4-oxopentanoate => H+ + 2 H2O + Porphobilinogen in the cytosol. Porphobilinogen synthase (EC 4.2.1.24), encoded by WP_012750020.1.
- H2O + 4 Porphobilinogen => Hydroxymethylbilane + 4 Ammonium in the cytosol. Hydroxymethylbilane synthase (EC 4.3.1.8), encoded by WP_012750374.1.
- Hydroxymethylbilane => H2O + Uroporphyrinogen III in the cytosol. Uroporphyrinogen-III synthase (EC 4.2.1.75), encoded by WP_043601296.1.
- 2 S-Adenosyl-L-methionine + Uroporphyrinogen III => 2 S-Adenosyl-L-homocysteine + Dihydrosirohydrochlorin + H+ in the cytosol. Uroporphyrinogen methyltransferase (EC 2.1.1.107), encoded by WP_015860338.1 or WP_043601296.1.
- Dihydrosirohydrochlorin + NAD+ => H+ + NADH + Sirohydrochlorin in the cytosol. Sirohydrochlorin dehydrogenase (NAD) (EC 1.3.1.76), encoded by WP_015860338.1.
- Fe2+ + Sirohydrochlorin => 3 H+ + Siroheme in the cytosol. Sirohydrochlorin ferrochelatase (EC 4.99.1.4), encoded by WP_015860338.1.
- 4 H+ + Uroporphyrinogen III => 4 CO2 + Coproporphyrinogen III in the cytosol. Uroporphyrinogen decarboxylase (uroporphyrinogen III) (EC 4.1.1.37), no gene assigned.
- 2 S-Adenosyl-L-methionine + Coproporphyrinogen III => 2 CO2 + 2 5'-Deoxyadenosine + 2 L-Methionine + Protoporphyrinogen IX in the cytosol. Oxygen Independent coproporphyrinogen-III oxidase (EC 1.3.99.22), encoded by WP_012749809.1.
- 5'-Deoxyadenosine + H2O => 5'-deoxyribose + Adenine in the cytosol. 5'-deoxyadenosine nuclosidase, no gene assigned.
- 1.5 O2 + Protoporphyrinogen IX => 3 H2O + Protoporphyrin in the cytosol. Protoporphyrinogen oxidase (aerobic) (EC 1.3.3.4), encoded by WP_043600797.1.
- Fe2+ + Protoporphyrin => 2 H+ + Protoheme in the cytosol. Ferrochelatase (EC 4.99.1.1), no gene assigned.
- L-Glutamate + 2-Oxo-3-hydroxy-4-phosphobutanoate <=> 2-Oxoglutarate + O-Phospho-4-hydroxy-L-threonine in the cytosol. O-Phospho-4-hydroxy-L-threonine:2-oxoglutarate aminotransferase (EC 2.6.1.52), encoded by WP_015861950.1.
- 2-Demethylmenaquinone 8 + S-Adenosyl-L-methionine => S-Adenosyl-L-homocysteine + H+ + Menaquinone 8 in the cytosol. S-adenosylmethione:2-demethylmenaquinone methyltransferase, encoded by WP_015862213.1.
- L-Aspartate + Menaquinone 8 => H+ + Iminoaspartate + Menaquinol 8 in the cytosol. L-aspartate oxidase, encoded by WP_015860509.1.
- Dihydroxyacetone phosphate + Iminoaspartate => 2 H2O + Phosphate + Quinolinate in the cytosol. Quinolinate synthase (EC 2.5.1.72), encoded by WP_043601004.1.
- 2 H+ + 5-Phospho-alpha-D-ribose 1-diphosphate + Quinolinate => CO2 + Nicotinate D-ribonucleotide + Diphosphate in the cytosol. Nicotinate-nucleotide diphosphorylase (carboxylating) (EC 2.4.2.19), encoded by WP_015860511.1.
- 5-amino-1-(5-phospho-D-ribosyl)imidazole + H2O + NAD+ => 4-Amino-2-methyl-5-phosphomethylpyrimidine + 2 Formate + 3 H+ + NADH in the cytosol. 4-amino-2-methyl-5-phosphomethylpyrimidine synthetase, encoded by WP_015861776.1.
- 4-Amino-2-methyl-5-phosphomethylpyrimidine + ATP => 2-Methyl-4-amino-5-hydroxymethylpyrimidine diphosphate + ADP in the cytosol. Phosphomethylpyrimidine kinase (EC 2.7.4.7), encoded by WP_015861196.1.
- L-Aspartate + H+ => Beta-Alanine + CO2 in the cytosol. Aspartate 1-decarboxylase (EC 4.1.1.15), no gene assigned.
- Beta-Alanine + ATP + (R)-Pantoate => AMP + H+ + (R)-Pantothenate + Diphosphate in the cytosol. Pantothenate synthase (EC 6.3.2.1), encoded by WP_015862554.1 or WP_015862822.1.
- ATP + (R)-Pantothenate => D-4'-Phosphopantothenate + ADP + H+ in the cytosol. Pantothenate kinase (EC 2.7.1.33), encoded by WP_015859883.1.
- D-4'-Phosphopantothenate + CTP + L-Cysteine => N-((R)-4-Phosphopantothenoyl)-L-cysteine + CMP + H+ + Diphosphate in the cytosol. Phosphopantothenate-cysteine ligase (EC 6.3.2.5), encoded by WP_012749592.1.
- N-((R)-4-Phosphopantothenoyl)-L-cysteine + H+ => CO2 + Pantetheine 4'-phosphate in the cytosol. Phosphopantothenoylcysteine decarboxylase (EC 4.1.1.36), encoded by WP_012749592.1.
- ATP + H+ + Pantetheine 4'-phosphate => Dephospho-CoA + Diphosphate in the cytosol. Pantetheine-phosphate adenylyltransferase (EC 2.7.7.3), encoded by WP_015860847.1.
- ATP + Dephospho-CoA => ADP + CoA + H+ in the cytosol. Dephospho-CoA kinase (EC 2.7.1.24), no gene assigned.
- L-Aspartate + Ubiquinone-8 => H+ + Iminoaspartate + Ubiquinol-8 in the cytosol. L-aspartate oxidase, encoded by WP_015860509.1.
- L-Aspartate + Fumarate => H+ + Iminoaspartate + Succinate in the cytosol. L-aspartate oxidase (EC 1.5.99), encoded by WP_015860509.1.
- L-Aspartate + O2 => H+ + Hydrogen peroxide + Iminoaspartate in the cytosol. L-aspartate oxidase (EC 1.4.3.16), encoded by WP_015860509.1.
- Dethiobiotin + 2 Sulfur <=> Biotin + Hydrogen sulfide in the cytosol. Biotin synthase (EC 2.8.1.6), encoded by WP_015862348.1.
- GTP + H2O => Cyclic pyranopterin monophosphate + Diphosphate in the cytosol. Cyclic pyranopterin monophosphate synthase (EC 4.1.99.18), encoded by (WP_015860681.1 and WP_015861118.1) or (WP_015860681.1 and WP_081429629.1).
- Cyclic pyranopterin monophosphate + Cu2+ + 2 MoaD Protein with thiocarboxylate => 5 H+ + 2 MoaD Protein with carboxylate + Molybdopterin in the cytosol. Molybdopterin synthase, no gene assigned.
- ATP + H+ + MoaD Protein with carboxylate => MoaD Protein with bound AMP + Diphosphate in the cytosol. Molybdopterin synthase sulfurylase, encoded by WP_043602053.1.
- IscS with bound sulfur + MoaD Protein with bound AMP + NADH => AMP + IscS sulfur acceptor protein + MoaD Protein with thiocarboxylate + NAD+ in the cytosol. MoaD sulfuration (nadh, assumed), no gene assigned.
- L-Cysteine + IscS sulfur acceptor protein => L-Alanine + IscS with bound sulfur in the cytosol. ISC Cysteine desulfuration, encoded by WP_015860401.1 or WP_015862343.1.
- [2Fe-1S] desulfurated iron-sulfur cluster + IscS with bound sulfur + IscU scaffold protein => 4 H+ + IscS sulfur acceptor protein + IscU with bound [2Fe-2S] cluster in the cytosol. ISC [2Fe-2S] regeneration, encoded by (WP_015860400.1 and WP_015860401.1) or (WP_015860400.1 and WP_015862343.1).
- FADH2 + 2 Fe2+ + 2 IscS with bound sulfur + IscU with bound [2Fe-2S] cluster => FAD + 6 H+ + 2 IscS sulfur acceptor protein + IscU with two bound [2Fe-2S] clusters in the cytosol. ISC [2Fe-2S] Synthesis II, encoded by (WP_015860400.1 and WP_015860401.1) or (WP_015860400.1 and WP_015862343.1).
- FADH2 + 2 H+ + IscU with two bound [2Fe-2S] clusters => FAD + IscU with bound [4Fe-4S] cluster in the cytosol. ISC [4Fe-4S] Reduction, encoded by (WP_015860400.1 and WP_015860401.1) or (WP_015860400.1 and WP_015862343.1).
- 4 H+ + IscU with bound [4Fe-4S] cluster => [4Fe-4S] iron-sulfur cluster + IscU scaffold protein in the cytosol. ISC [4Fe-4S] Transfer, encoded by (WP_015860400.1 and WP_015860401.1) or (WP_015860400.1 and WP_015862343.1).
- [4Fe-4S] iron-sulfur cluster + 2 S-Adenosyl-L-methionine + H+ + NAD+ + Octanoate (protein bound) => [2Fe-2S] iron-sulfur cluster + 2 5'-Deoxyadenosine + 2 Fe2+ + Lipoate (protein bound) + 2 L-Methionine + NADH in the cytosol. Lipoate synthase, no gene assigned.
- [2Fe-2S] iron-sulfur cluster + S-Adenosyl-L-methionine + Dethiobiotin => [2Fe-1S] desulfurated iron-sulfur cluster + Biotin + 5'-Deoxyadenosine + H+ + L-Methionine in the cytosol. Biotin synthase, encoded by WP_015862005.1.
- 4 H+ + IscU with bound [2Fe-2S] cluster => [2Fe-2S] iron-sulfur cluster + IscU scaffold protein in the cytosol. ISC [2Fe-2S] Transfer, encoded by (WP_015860400.1 and WP_015860401.1) or (WP_015860400.1 and WP_015862343.1).
- ATP + H+ + Molybdopterin => Adenylated molybdopterin + Diphosphate in the cytosol. Molybdopterin adenylyltransferase (EC 2.7.7.75), encoded by WP_043601092.1.
- Molybdenum cofactor + Adenylated molybdopterin => AMP + Bis-molybdenum cofactor + Cu2+ in the cytosol. Bis-molybdenum cofactor synthase, encoded by WP_015859820.1.
- Bis-molybdenum cofactor + GTP + H+ => Bis-molybdopterin mono-guanine dinucleotide + Diphosphate in the cytosol. Bis-molybdopterin guanine dinucleotide synthase (single GDP), encoded by WP_015861119.1 or WP_015861120.1.
- Bis-molybdopterin mono-guanine dinucleotide + GTP + H+ => Bis-molybdopterin guanine dinucleotide + Diphosphate in the cytosol. Bis-molybdopterin guanine dinucleotide synthase, encoded by WP_015861119.1 or WP_015861120.1.
- 2 H+ + Molybdate + Adenylated molybdopterin => AMP + Cu2+ + H2O + Molybdenum cofactor in the cytosol. Molybdenum cofactor synthase, encoded by WP_015859820.1.
- D-Ribulose 5-phosphate => 3,4-dihydroxy-2-butanone 4-phosphate + Formate + H+ in the cytosol. 3,4-Dihydroxy-2-butanone-4-phosphate synthase (EC 4.1.99.12), encoded by WP_012750035.1 or WP_015862163.1.
- 4-(1-D-Ribitylamino)-5-aminouracil + 3,4-dihydroxy-2-butanone 4-phosphate => 6,7-Dimethyl-8-(1-D-ribityl)lumazine + 2 H2O + Phosphate in the cytosol. Riboflavin synthase (EC 2.5.1.78), encoded by WP_012750034.1 or (WP_012750034.1 and WP_012750039.1).
- 2 6,7-Dimethyl-8-(1-D-ribityl)lumazine => 4-(1-D-Ribitylamino)-5-aminouracil + Riboflavin in the cytosol. Riboflavin synthase (EC 2.5.1.9), encoded by WP_012750034.1 and WP_012750039.1.
- H+ + NADPH + Riboflavin => NADP+ + Reduced riboflavin in the cytosol. Flavin reductase (EC 1.5.1.41), encoded by WP_015862534.1.
- ATP + Riboflavin => ADP + FMN + H+ in the cytosol. Riboflavin kinase (EC 2.7.1.26), encoded by WP_012750191.1.
- ATP + FMN + H+ => FAD + Diphosphate in the cytosol. FMN adenylyltransferase (EC 2.7.7.2), encoded by WP_012750191.1.
- FMN + H+ + NADH => Reduced FMN + NAD+ in the cytosol. FMN reductase (EC 1.5.1.42), encoded by WP_015862117.1.
- D-Erythrose 4-phosphate + H2O + NAD+ <=> 4-Phospho-D-erythronate + 2 H+ + NADH in the cytosol. Erythrose 4-phosphate dehydrogenase (EC 1.2.1.72), encoded by WP_015861534.1.
- 4-Phospho-D-erythronate + NAD+ <=> H+ + NADH + 2-Oxo-3-hydroxy-4-phosphobutanoate in the cytosol. Erythronate 4-phosphate (4per) dehydrogenase (EC 1.1.1.290), no gene assigned.
- ATP + GDP => AMP + H+ + Guanosine 3',5'-bis(diphosphate) in the cytosol. GDP diphosphokinase (EC 2.7.6.5), encoded by WP_015862228.1.
- H2O + Guanosine 3',5'-bis(diphosphate) => GDP + Diphosphate in the cytosol. Guanosine-3',5'-bis(diphosphate) 3'-diphosphatase (EC 3.1.7.2), encoded by WP_012750131.1.
- Oxidized glutathione + H+ + NADPH <=> 2 Reduced glutathione + NADP+ in the cytosol. Glutathione oxidoreductase (EC 1.8.1.7), encoded by WP_015862135.1.
- GTP + H2O => 2-Amino-4-hydroxy-6-(erythro-1,2,3-trihydroxypropyl)dihydropteridine triphosphate + Formate + H+ in the cytosol. GTP cyclohydrolase I (EC 3.5.4.16), encoded by WP_015860378.1 or WP_043601804.1.
- 2-Amino-4-hydroxy-6-(erythro-1,2,3-trihydroxypropyl)dihydropteridine triphosphate + H2O => Dihydroneopterin monophosphate + H+ + Diphosphate in the cytosol. Dihydroneopterin triphosphate pyrophosphatase (EC 3.6.1.67), encoded by WP_015859979.1 or WP_015860299.1 or WP_015860365.1 or WP_015860908.1.
- Dihydroneopterin monophosphate + H2O => Dihydroneopterin + Phosphate in the cytosol. Dihydroneopterin monophosphate dephosphorylase (EC 3.6.1.-), encoded by WP_015859979.1 or WP_015860365.1 or WP_015860908.1.
- Dihydroneopterin <=> 6-hydroxymethyl dihydropterin + Glycolaldehyde in the cytosol. Dihydroneopterin aldolase reversible (EC 4.1.2.25), encoded by WP_015863104.1.
- 6-hydroxymethyl dihydropterin + ATP => 6-hydroxymethyl-dihydropterin pyrophosphate + AMP + H+ in the cytosol. 6-hydroxymethyl-dihydropterin pyrophosphokinase (EC 2.7.6.3), encoded by WP_081429670.1.
- GTP + 3 H2O => 2,5-Diamino-6-(ribosylamino)-4-(3H)-pyrimidinone 5'-phosphate + Formate + 2 H+ + Diphosphate in the cytosol. GTP cyclohydrolase II (25drapp) (EC 3.5.4.25), encoded by WP_012750035.1.
- 2,5-Diamino-6-(ribosylamino)-4-(3H)-pyrimidinone 5'-phosphate + H+ + H2O => 5-Amino-6-(5'-phosphoribosylamino)uracil + Ammonium in the cytosol. Diaminohydroxyphosphoribosylaminopryrimidine deaminase (25drapp) (EC 3.5.4.26), encoded by WP_012750134.1.
- 5-Amino-6-(5'-phosphoribosylamino)uracil + H+ + NADPH => 5-Amino-6-(5'-phosphoribitylamino)uracil + NADP+ in the cytosol. 5-amino-6-(5-phosphoribosylamino)uracil reductase (EC 1.1.1.193), encoded by WP_012750134.1.
- 5-Amino-6-(5'-phosphoribitylamino)uracil + H2O => 4-(1-D-Ribitylamino)-5-aminouracil + Phosphate in the cytosol. Pyrimidine phosphatase (EC 3.1.3.-), no gene assigned.
- ATP + GTP => AMP + Guanosine 3'-diphosphate 5'-triphosphate + H+ in the cytosol. GTP diphosphokinase (EC 2.7.6.5), encoded by WP_015862228.1.
- Guanosine 3'-diphosphate 5'-triphosphate + H2O => GTP + Diphosphate in the cytosol. Guanosine 3'-diphosphate 5'-triphosphate 3'-diphosphatase (EC 3.1.7.2), encoded by WP_012750131.1.
- 4-Amino-5-hydroxymethyl-2-methylpyrimidine + ATP => 4-Amino-2-methyl-5-phosphomethylpyrimidine + ADP + H+ in the cytosol. Hydroxymethylpyrimidine kinase (ATP) (EC 2.7.1.49), encoded by WP_015860281.1 or WP_015861196.1.
- Chorismate <=> Isochorismate in the cytosol. Isochorismate synthase (EC 5.4.4.2), no gene assigned.
- H2O + Isochorismate => 2,3-Dihydro-2,3-dihydroxybenzoate + Pyruvate in the cytosol. Isochorismatase (EC 3.3.2.1), no gene assigned.
- 2,3-Dihydro-2,3-dihydroxybenzoate + NAD+ <=> 2,3-Dihydroxybenzoate + H+ + NADH in the cytosol. 2,3-dihydro-2,3-dihydroxybenzoate dehydrogenase (EC 1.3.1.28), encoded by WP_015862421.1.
- 2,3-Dihydroxybenzoate + ATP => (2,3-Dihydroxybenzoyl)adenylate + Diphosphate in the cytosol. 2,3-dihydroxybenzoate adenylate synthase (EC 2.7.7.58), no gene assigned.
- 3 (2,3-Dihydroxybenzoyl)adenylate + 3 L-seryl-AMP => 6 AMP + Enterochelin + 9 H+ in the cytosol. Enterochelin synthase, no gene assigned.
- 3-Methyl-2-oxobutanoate + H2O + 5,10-Methylenetetrahydrofolate => 2-Dehydropantoate + 5,6,7,8-Tetrahydrofolate in the cytosol. 3-methyl-2-oxobutanoate hydroxymethyltransferase (EC 2.1.2.11), encoded by WP_015861218.1.
- 2-Dehydropantoate + H+ + NADPH => NADP+ + (R)-Pantoate in the cytosol. 2-dehydropantoate 2-reductase (EC 1.1.1.169), encoded by WP_015860859.1.
- H2O + NAD+ => AMP + 2 H+ + NMN in the cytosol. NAD diphosphatase (EC 3.6.1.9), encoded by WP_043601679.1 or WP_043601756.1.
- ATP + NAD+ => ADP + H+ + NADP+ in the cytosol. NAD kinase (EC 2.7.1.23), encoded by WP_015861789.1.
- H2O + NAD+ => ADPribose + H+ + Nicotinamide in the cytosol. NAD nucleosidase (EC 3.5.1.-), no gene assigned.
- H2O + Nicotinamide => Nicotinate + Ammonium in the cytosol. Nicotinamidase (EC 3.5.1.19), encoded by WP_012749815.1 or WP_043600425.1.
- ATP + Deamino-NAD+ + Ammonium => AMP + H+ + NAD+ + Diphosphate in the cytosol. NAD synthase (nh3) (EC 6.3.1.5), encoded by WP_015861759.1.
- H2O + NMN => Phosphate + N Ribosylnicotinamide C11H15N2O5 in the extracellular space. Nmn hydrolysis (EC 3.1.3.5), encoded by WP_015860377.1.
- O-Succinylbenzoyl-CoA => CoA + 1,4-Dihydroxy-2-naphthoate in the cytosol. Naphthoate synthase (EC 4.1.3.36), encoded by WP_015859894.1.
- ATP + H+ + Octanoate (n-C8:0) => AMP + Octanoate (protein bound) + Diphosphate in the cytosol. Octanoate non-lipoylated apo domain ligase, encoded by WP_015859878.1.
- ATP + H+ + L-Serine <=> Diphosphate + L-seryl-AMP in the cytosol. (L-seryl)adenylate synthase, encoded by WP_012750661.1.